Organism: Genlisea aurea. Proteins placed by automatic annotation (unreviewed entries).

Other members. Genes: M569_09556 (S8CKK0)

Pathway: phospholipid metabolism (lipid metabolism) in Genlisea aurea.
